Organism: Texcoconibacillus texcoconensis. Proteins placed by automatic annotation (unreviewed entries).

Member: N-acetylmuramic acid 6-phosphate etherase (EC 4.2.1.126). Genes: murQ (HNQ41_000493, A0A840QLU9)
  N-acetyl-D-muramate 6-phosphate + H2O = N-acetyl-D-glucosamine 6-phosphate + (R)-lactate [RHEA:26410]

Pathway: N-acetylmuramate degradation (amino-sugar metabolism) in Texcoconibacillus texcoconensis.
